1229621.4 (emmamglass/ProbioticsAndWomensHealth): Exchange and demand reactions
Organism: Anaerostipes rhamnosivorans
52 reactions.

Boundary reactions, extracellular, both ways: K+; Ca2+; L-Tryptophan; L-Proline; Trithionate; L-Leucine; Inosine; Sulfate; Thyminose; L-Valine; L-Phenylalanine; Adenosine; Phosphate; L-Histidine; Co2+; PAN; Folate; L-Glutamate; Mg; L-Tyrosine; Thiamin; Riboflavin; Na+; Cl-; Fe2+; Pyridoxol; Tetrathionate; Mn2+; L-Methionine; Deoxyuridine; BIOT; Nicotinamide; D-fructose-6-phosphate; H+; H2O; Nitrite; Menaquinol 8; Sulfite; methymenaquinol 7; L-Alanine; L-Arginine; L-Asparagine; L-Aspartate; L-Cysteine; L-Glutamine; Glycine; L-Isoleucine; L-Lysine; L-Serine; L-Threonine; D-Glucose.

Boundary reactions, cytosol, leaves the system: Biomass.